Mureine biosynthesis in Geminocystis herdmanii PCC 6308

Genome GCF_000332235.1 (Cyanobacteriota); 11 of 11 orthologous groups present.

- MurA, UDP-N-acetylglucosamine enolpyruvyl transferase (COG0766; EC 2.5.1.7): SYN6308_RS18450 (WP_026102155.1, 425 aa)
  phosphoenolpyruvate + UDP-N-acetyl-alpha-D-glucosamine = UDP-N-acetyl-3-O-(1-carboxyvinyl)-alpha-D-glucosamine + phosphate
- MurB, UDP-N-acetylmuramate dehydrogenase (COG0812; 1.3.1.98): SYN6308_RS18890 (WP_017296020.1, 300 aa)
  UDP-N-acetyl-alpha-D-muramate + NADP(+) = UDP-N-acetyl-3-O-(1-carboxyvinyl)-alpha-D-glucosamine + NADPH + H(+)
- MurC, UDP-N-acetylmuramate-alanine ligase (COG0773; EC 6.3.2.8): SYN6308_RS18885 (WP_026102166.1, 483 aa)
  UDP-N-acetyl-alpha-D-muramate + L-alanine + ATP = UDP-N-acetyl-alpha-D-muramoyl-L-alanine + ADP + phosphate + H(+)
- MurD, UDP-N-acetylmuramoylalanine-D-glutamate ligase (COG0771; EC 6.3.2.9): SYN6308_RS11465 (WP_017294582.1, 454 aa)
  UDP-N-acetyl-alpha-D-muramoyl-L-alanine + D-glutamate + ATP = UDP-N-acetyl-alpha-D-muramoyl-L-alanyl-D-glutamate + ADP + phosphate + H(+)
- MurE, UDP-N-acetylmuramyl tripeptide synthase (COG0769; EC 6.3.2.13): SYN6308_RS08095 (WP_017293935.1, 445 aa), SYN6308_RS11330 (WP_017294556.1, 494 aa), SYN6308_RS13965 (WP_017295073.1, 872 aa)
  UDP-N-acetyl-alpha-D-muramoyl-L-alanyl-D-glutamate + meso-2,6-diaminopimelate + ATP = UDP-N-acetyl-alpha-D-muramoyl-L-alanyl-gamma-D-glutamyl-meso-2,6-diaminopimelate + ADP + phosphate + H(+)
- MurF, UDP-N-acetylmuramyl pentapeptide synthase (COG0770; EC 6.3.2.10): SYN6308_RS20475 (WP_017296336.1, 452 aa)
  UDP-N-acetyl-alpha-D-muramoyl-L-alanyl-gamma-D-glutamyl-L-lysine + D-alanyl-D-alanine + ATP = UDP-N-acetyl-alpha-D-muramoyl-L-alanyl-gamma-D-glutamyl-L-lysyl-D-alanyl-D-alanine + ADP + phosphate + H(+)
- Rfe, UDP-N-acetylmuramyl pentapeptide phosphotransferase/UDP-N-acetylglucosamine-1-phosphate transferase (COG0472; EC 2.7.8.13): SYN6308_RS07195 (WP_017293762.1, 360 aa), SYN6308_RS12195 (WP_040467237.1, 359 aa), SYN6308_RS19545 (WP_017296149.1, 327 aa)
  UDP-N-acetyl-alpha-D-muramoyl-L-alanyl-gamma-D-glutamyl-L-lysyl-D-alanyl-D-alanine + di-trans,octa-cis-undecaprenyl phosphate = Mur2Ac(oyl-L-Ala-gamma-D-Glu-L-Lys-D-Ala-D-Ala)-di-trans,octa-cis-undecaprenyl diphosphate + UMP
- MurG, UDP-N-acetylglucosamine:LPS N-acetylglucosamine transferase (COG0707; EC 2.4.1.227): SYN6308_RS01160 (WP_017292593.1, 355 aa), SYN6308_RS02395 (WP_017292835.1, 151 aa)
  Mur2Ac(oyl-L-Ala-gamma-D-Glu-L-Lys-D-Ala-D-Ala)-di-trans,octa-cis-undecaprenyl diphosphate + UDP-N-acetyl-alpha-D-glucosamine = beta-D-GlcNAc-(1->4)-Mur2Ac(oyl-L-Ala-gamma-D-Glu-L-Lys-D-Ala-D-Ala)-di-trans,octa-cis-undecaprenyl diphosphate + UDP + H(+)
- MurI, Glutamate racemase (COG0796; EC 5.1.1.3): SYN6308_RS21075 (WP_017296453.1, 294 aa)
  L-glutamate = D-glutamate
- DdlA, D-alanine-D-alanine ligase (COG1181; EC 6.3.2.4): SYN6308_RS13965 (WP_017295073.1, 872 aa), SYN6308_RS13975 (WP_017295075.1, 346 aa)
  2 D-alanine + ATP = D-alanyl-D-alanine + ADP + phosphate + H(+)
- Alr, Alanine racemase (COG0787; EC 5.1.1.1): SYN6308_RS01010 (WP_017292564.1, 382 aa)
  L-alanine = D-alanine
